Lipid metabolism > fatty acid biosynthesis > citrate shuttle > cytosolic NAD-dependent malate dehydrogenase
Setaria italica, MapMan bin assignment (PLAZA 5.0)

Identifier: 5.1.1.3
Parent bin: Lipid metabolism > fatty acid biosynthesis > citrate shuttle

Genes assigned to this bin (2):
- Seita.7G189800
- Seita.9G222200
